Protein lipoylation via endogenous pathway in Halosimplex carlsbadense 2-9-1

Class: Protein modification. Proteins placed by automatic annotation (unreviewed entries).

Sub-pathway: protein N(6)-(lipoyl)lysine from octanoyl-[acyl-carrier-protein]
Step 2 of 2: lipoyl synthase (EC 2.8.1.8). Genes: lipA (C475_03044, M0D4R8)
  [[Fe-S] cluster scaffold protein carrying a second [4Fe-4S](2+) cluster] + N(6)-octanoyl-L-lysyl-[protein] + 2 oxidized [2Fe-2S]-[ferredoxin] + 2 S-adenosyl-L-methionine + 4 H(+) = [[Fe-S] cluster scaffold protein] + N(6)-[(R)-dihydrolipoyl]-L-lysyl-[protein] + 4 Fe(3+) + 2 hydrogen sulfide + 2 5'-deoxyadenosine + 2 L-methionine + 2 reduced [2Fe-2S]-[ferredoxin] [RHEA:16585]
